Type IVB secretion/DNA transfer system in Clostridium botulinum A ATCC 3502

Genome GCF_000063585.1 (Clostridia); 1 of 7 orthologous groups present.

- DotG, Type IVB secretion/DNA transfer system protein DotG/IcmE, contains pentapeptide repeats (COG1357): CBO_RS03015 (WP_011948307.1, 282 aa), CBO_RS04370 (WP_011948548.1, 217 aa), CBO_RS08140 (WP_011986287.1, 233 aa)
Not found in this genome: DotC (COG6034), DotD (COG6035), DotE (COG6036), DotF (COG6037), DotH (COG6038), DotN (COG6039)
